Organism: Lotus japonicus
Source: MapMan bin assignment (PLAZA 5.0)

Genes assigned to this bin (2):
- Lj3g0017215
- Lj3g0011593

MapMan bin: Protein homeostasis > ubiquitin-proteasome system > ubiquitin-fold protein conjugation > ubiquitin conjugation (ubiquitylation) > ubiquitin-ligase E3 activities > RING-domain E3 ligase activities > E3 ubiquitin ligase (FLY)
Identifier: 19.2.2.1.4.3.8
Parent bin: Protein homeostasis > ubiquitin-proteasome system > ubiquitin-fold protein conjugation > ubiquitin conjugation (ubiquitylation) > ubiquitin-ligase E3 activities > RING-domain E3 ligase activities
